# Cationic antimicrobial peptide (CAMP) resistance - Solilutibacter oculi
KEGG pathway lue01503
Organism: Solilutibacter oculi (Prokaryotes > Bacteria > other Gammaproteobacteria > Solilutibacter)
The steps and any description are KEGG's general ones. This genome's genes are matched to them by orthology.
Only part of this genome's gene assignments is listed here.
Class: Human Diseases > Drug resistance: antimicrobial

[Interactions and regulation (reference wiring, genes placed by orthology)]
* C18G peptide activates DCD74_08765 [phoQ].
* DCD74_08765 [phoQ] activates DCD74_08770 [phoP].
* DCD74_00400 [acrB] binds DCD74_12325 [tolC].
* DCD74_06390 [lpxA] activates KDO2-lipid A.

[Genes]
* DCD74_06390: acyl-[acyl-carrier-protein]--UDP-N-acetylglucosamine O-acyltransferase [K00677; EC 2.3.1.129]
* DCD74_09195: dihydroneopterin aldolase [K03673; EC 1.8.4.15]
* DCD74_09200: dihydroneopterin aldolase [K03673; EC 1.8.4.15]
* DCD74_11555: phosphoethanolamine transferase [K03760; EC 2.7.8.43]
* DCD74_02930: peptidase S1 [K04771; EC 3.4.21.107]
* DCD74_08885: heat-shock protein [K04771; EC 3.4.21.107]
* DCD74_08765: two-component sensor histidine kinase [K07637; EC 2.7.13.3]
* DCD74_08770: DNA-binding response regulator [K07660]
* DCD74_12325: hypothetical protein [K12340]
* DCD74_00400: multidrug transporter AcrB [K18138]
